Target: Slc1a7
Organism: Mus musculus (translated from human by orthology)
Identifier: Z4YKJ7

Regulation collected from pathway and interaction resources:
1. Foxp3 (Forkhead box protein P3) regulates transcription of Slc1a7 [HTRIdb; PMID 20554955]